AGORA2 Paeniclostridium sordellii DA108: Urea cycle
Organism: Paeniclostridium sordellii DA108
4 reactions and 4 genes.
Reactions are grouped by the subsystem they have in other AGORA2 strains.

1. Arginase (ARGN), EC 3.5.3.1
   L-arginine + H2O => Ornithine + Urea  (cytoplasm)
   Genes: Paeniclostridium_sordellii_DA108__.RAST.CDS.2644

2. ornithine carbamoyltransferase (OCBT), EC 2.1.3.3
   Carbamoyl phosphate + Ornithine <=> L-citrulline + H+ + phosphate  (cytoplasm)
   Genes: Paeniclostridium_sordellii_DA108__.RAST.CDS.1581 or Paeniclostridium_sordellii_DA108__.RAST.CDS.668

3. L-Glutamate 5-Semialdehyde Dehydratase (Spontaneous) (G5SADs)
   L-Glutamate 5-semialdehyde => 1-Pyrroline-5-carboxylate + H2O + H+  (cytoplasm)

4. Spermidine Synthase (SPMS), EC 2.5.1.16
   S-Adenosylmethioninamine + Putrescine => 5-Methylthioadenosine + H+ + Spermidine  (cytoplasm)
   Genes: Paeniclostridium_sordellii_DA108__.RAST.CDS.1590

Genes: Paeniclostridium_sordellii_DA108__.RAST.CDS.2644, Paeniclostridium_sordellii_DA108__.RAST.CDS.1581, Paeniclostridium_sordellii_DA108__.RAST.CDS.668, Paeniclostridium_sordellii_DA108__.RAST.CDS.1590